Organism: Lomentospora prolificans. Proteins placed by automatic annotation (unreviewed entries).

Sub-pathway: L-ornithine and urea from L-arginine
Step 1 of 1: arginase (EC 3.5.3.1). Genes: jhhlp_008295 (A0A2N3MXM2)
  L-arginine + H2O = urea + L-ornithine [RHEA:20569]

Pathway: urea cycle (nitrogen metabolism) in Lomentospora prolificans.
